Organism: Tranquillimonas rosea. Proteins placed by automatic annotation (unreviewed entries).

Member: long-chain-acyl-CoA dehydrogenase (EC 1.3.8.8); medium-chain acyl-CoA dehydrogenase (EC 1.3.8.7). Genes: SAMN04490244_10746 (A0A1H9VEE4)
  a long-chain 2,3-saturated fatty acyl-CoA + oxidized [electron-transfer flavoprotein] + H(+) = a long-chain (2E)-enoyl-CoA + reduced [electron-transfer flavoprotein] [RHEA:17721]
  a medium-chain 2,3-saturated fatty acyl-CoA + oxidized [electron-transfer flavoprotein] + H(+) = a medium-chain (2E)-enoyl-CoA + reduced [electron-transfer flavoprotein] [RHEA:14477]
Member: 3-hydroxyacyl-CoA dehydrogenase (EC 1.1.1.35). Genes: SAMN04490244_10744 (A0A1H9VE11), SAMN04490244_10838 (A0A1H9VSK7)
  a (3S)-3-hydroxyacyl-CoA + NAD(+) = a 3-oxoacyl-CoA + NADH + H(+) [RHEA:22432]

Pathway: fatty acid beta-oxidation (lipid metabolism) in Tranquillimonas rosea.
